Pathway: Thiamine metabolism - Mesotoga prima
KEGG pathway mpg00730
Organism: Mesotoga prima (Prokaryotes > Bacteria > Thermotogota > Mesotoga)
The steps and any description are KEGG's general ones. This genome's genes are matched to them by orthology.
Class: Metabolism > Metabolism of cofactors and vitamins

[Reactions]
* Adenylyl-[sulfur-carrier protein] => Thiocarboxy-[sulfur-carrier protein]. [Enzyme]-S-sulfanylcysteine + Adenylyl-[sulfur-carrier protein] + Reduced acceptor <=> AMP + Thiocarboxy-[sulfur-carrier protein] + [Enzyme]-cysteine + Acceptor (R07461, EC 2.8.1.4). Catalysed by tRNA uracil 4-sulfurtransferase: Theba_0268.
* Thiamin monophosphate => Thiamine. Thiamin monophosphate + H2O <=> Thiamine + Orthophosphate (R02135, EC 3.1.3.1). Catalysed by alkaline phosphatase: Theba_1678, Theba_1745.
* Thiamine => Thiamin diphosphate. ATP + Thiamine <=> AMP + Thiamin diphosphate (R00619, EC 2.7.6.2). Catalysed by thiamine pyrophosphokinase: Theba_1509.
* Thiamin diphosphate => Thiamin monophosphate. Thiamin diphosphate + H2O <=> Thiamin monophosphate + Orthophosphate (R00615, EC 3.6.1.15). Catalysed by nucleoside-triphosphatase: Theba_1551.
* Thiamin diphosphate => Thiamin triphosphate. Thiamin diphosphate + ADP <=> Thiamin triphosphate + AMP (R11319, EC 2.7.4.3). Catalysed by adenylate kinase: Theba_0698.
* D-Glyceraldehyde 3-phosphate + Pyruvate => 1-Deoxy-D-xylulose 5-phosphate. Pyruvate + D-Glyceraldehyde 3-phosphate <=> 1-Deoxy-D-xylulose 5-phosphate + CO2 (R05636, EC 2.2.1.7). Catalysed by 1-deoxy-D-xylulose-5-phosphate synthase: Theba_0883.
* [Enzyme]-cysteine + L-Cysteine => [Enzyme]-S-sulfanylcysteine. [Enzyme]-cysteine + L-Cysteine <=> [Enzyme]-S-sulfanylcysteine + L-Alanine (R07460, EC 2.8.1.7). Catalysed by cysteine desulfurase: Theba_0726.

[Other genes on the map]
* Theba_0638: ribosome small subunit-dependent GTPase
* Theba_1210: ribosome small subunit-dependent GTPase
